Type VI secretion system in Halomicronema hongdechloris C2206

Genome GCF_002075285.3 (Cyanobacteriota); 2 of 25 orthologous groups present.

- TssI, Type VI secretion system spike component VgrG/TssI (COG3501): XM38_RS15730 (WP_080804958.1, 218 aa)
- Fha1, Type VI secretion system component, contains N-terminal FHA domain (COG3456): XM38_RS01950 (WP_080812795.1, 192 aa)
Not found in this genome: TssA (COG3515), TssB (COG3516), TssC (COG3517), TssD (COG3157), TssE (COG3518), TssF (COG3519), TssG (COG3520), TssJ (COG3521), TssK (COG3522), TssL (COG3455), TssM (COG3523), TssN (COG6047), TssO (COG6048), PAAR (COG4104), TagF (COG3913), TagJ (COG4455), TagO (COG6040), Tai4 (COG6045), Tsi6 (COG6042), Tsi6 (COG6043), TsiV (COG6046), Tae4 (COG6044), VasL (COG6041)
